RNA biosynthesis > transcriptional regulation > transcription factor (TIFY)
Musa acuminata, MapMan bin assignment (PLAZA 5.0)

Identifier: 15.5.43
Parent bin: RNA biosynthesis > transcriptional regulation

Genes assigned to this bin (34):
Ma01_g15260, Ma02_g10180, Ma02_g14820, Ma02_g23650, Ma03_g02030, Ma03_g05850, Ma03_g09980, Ma03_g16370, Ma04_g09630, Ma04_g38060, Ma05_g04890, Ma05_g05660, Ma05_g24500, Ma06_g03380, Ma06_g32750, Ma06_g32910, Ma07_g01220, Ma07_g01230, Ma07_g12340, Ma07_g15570, Ma07_g21360, Ma08_g07040, Ma08_g18660, Ma08_g24540, Ma08_g25400,
Ma08_g27530, Ma09_g09930, Ma09_g13820, Ma09_g15040, Ma09_g26460, Ma10_g03030, Ma10_g18000, Ma10_g31130, Ma11_g08880
